A KEGG organism pathway
Organism: Calothrix sp. NIES-2098 (Prokaryotes > Bacteria > Cyanobacteriota > Calothrix)
Genes are placed on KEGG's reference pathway by orthology. The organism may not use every step.

Genes:
  NIES2098_57420: glycosyl hydrolase 38 protein [K01191; EC 3.2.1.24]
  NIES2098_31070: alpha-L-fucosidase [K01206; EC 3.2.1.51]
  NIES2098_43790: hypothetical protein [K17108; EC 3.2.1.45]

This pathway is Other glycan degradation - Calothrix sp. NIES-2098.
KEGG pathway caln00511
Class: Metabolism > Glycan biosynthesis and metabolism
